Organism: Lotus japonicus
Source: MapMan bin assignment (PLAZA 5.0)

Chaperone (1):
Lj3g0011769

MapMan bin: Protein translocation > chloroplast > outer envelope insertion system
Identifier: 23.1.1
Parent bin: Protein translocation > chloroplast
Child terms with annotated genes: Protein translocation > chloroplast > outer envelope insertion system > chaperone (AKR2) (1)
